One subsystem of EMBL GEMs Mycobacterium insubricum DSM 45130, a genome-scale metabolic model of Mycobacterium insubricum DSM 45130: 14 reactions and 12 genes.
The model file names no subsystems; reactions are grouped by the subsystem or pathway that their identifiers have in BiGG, VMH, KEGG or MetaCyc, so a group may be only a fragment of its pathway.

1. Acetolactate synthase, EC 2.2.1.6
   H+ + 2 Pyruvate → (S)-2-Acetolactate + CO2  (cytosol)
   Genes: (WP_083029889.1 and WP_083029890.1) or (WP_083029889.1 and WP_083033444.1)

2. Dihydroxy-acid dehydratase (2,3-dihydroxy-3-methylbutanoate), EC 4.2.1.9
   (R)-2,3-Dihydroxy-3-methylbutanoate → 3-Methyl-2-oxobutanoate + H2O  (cytosol)
   Genes: WP_083033092.1 or WP_083033559.1

3. 2-isopropylmalate synthase, EC 2.3.3.13
   3-Methyl-2-oxobutanoate + Acetyl-CoA + H2O → 3-Carboxy-3-hydroxy-4-methylpentanoate + CoA + H+  (cytosol)
   Genes: WP_083033148.1

4. 2-isopropylmalate hydratase, EC 4.2.1.33
   2-Isopropylmaleate + H2O ⇌ 3-Carboxy-3-hydroxy-4-methylpentanoate  (cytosol)
   Genes: WP_083029872.1 and WP_083029873.1

5. Valine transaminase, EC 2.6.1.6
   2-Oxoglutarate + L-Valine ⇌ 3-Methyl-2-oxobutanoate + L-Glutamate  (cytosol)
   Genes: WP_083033834.1

6. Isoleucine transaminase, EC 2.6.1.42
   2-Oxoglutarate + L-Isoleucine ⇌ (S)-3-Methyl-2-oxopentanoate + L-Glutamate  (cytosol)
   Genes: WP_083033834.1

7. Leucine transaminase, EC 2.6.1.67
   2-Oxoglutarate + L-Leucine ⇌ 4-Methyl-2-oxopentanoate + L-Glutamate  (cytosol)
   Genes: WP_083033834.1

8. 3-isopropylmalate dehydrogenase, EC 1.1.1.85
   3-Carboxy-2-hydroxy-4-methylpentanoate + NAD+ → 3-Carboxy-4-methyl-2-oxopentanoate + H+ + NADH  (cytosol)
   Genes: WP_083029885.1

9. 2-Oxo-4-methyl-3-carboxypentanoate decarboxylation, EC 1.1.1.85
   3-Carboxy-4-methyl-2-oxopentanoate + H+ → 4-Methyl-2-oxopentanoate + CO2  (cytosol)
   Genes: none (spontaneous)

10. 3-isopropylmalate dehydratase, EC 4.2.1.33
   3-Carboxy-2-hydroxy-4-methylpentanoate ⇌ 2-Isopropylmaleate + H2O  (cytosol)
   Genes: WP_083029872.1 and WP_083029873.1

11. L-threonine deaminase, EC 4.3.1.19
   L-Threonine → 2-Oxobutanoate + Ammonium  (cytosol)
   Genes: WP_083033696.1

12. 2-aceto-2-hydroxybutanoate synthase, EC 2.2.1.6
   2-Oxobutanoate + H+ + Pyruvate → (S)-2-Aceto-2-hydroxybutanoate + CO2  (cytosol)

13. Ketol-acid reductoisomerase (2-Acetolactate), EC 1.1.1.86
   (S)-2-Aceto-2-hydroxybutanoate + H+ + NADPH ⇌ (R)-2,3-Dihydroxy-3-methylpentanoate + NADP+  (cytosol)
   Genes: WP_083029888.1

14. Dihydroxy-acid dehydratase (2,3-dihydroxy-3-methylpentanoate), EC 4.2.1.9
   (R)-2,3-Dihydroxy-3-methylpentanoate → (S)-3-Methyl-2-oxopentanoate + H2O  (cytosol)
   Genes: WP_083033559.1

Genes: WP_083029889.1, WP_083029890.1, WP_083033444.1, WP_083033092.1, WP_083033559.1, WP_083033834.1, WP_083029885.1, WP_083029872.1, WP_083029873.1, WP_083033148.1, WP_083029888.1, WP_083033696.1

Subsystem: Valine, leucine, and isoleucine metabolism